A KEGG organism pathway
Organism: Rhizobium tumorigenes (Prokaryotes > Bacteria > Alphaproteobacteria > Rhizobium)
Projected from a reference pathway through KEGG orthologs, so not all of it need apply to this organism.

Genes
* PR017_15415: RNA pyrophosphohydrolase [K08311; EC 3.6.1.-]
* PR017_05330: ribonuclease E/G [K08300; EC 3.1.26.12]
* eno (PR017_06250): phosphopyruvate hydratase [K01689; EC 4.2.1.11]
* PR017_19020: enolase [K01689; EC 4.2.1.11]
* pnp (PR017_13305): polyribonucleotide nucleotidyltransferase [K00962; EC 2.7.7.8]
* PR017_10615: DEAD/DEAH box helicase [K11927; EC 5.6.2.7]
* rnr (PR017_05155): ribonuclease R [K12573; EC 3.1.13.1]
* PR017_25630: DEAD/DEAH box helicase [K05592; EC 5.6.2.7]
* recQ (PR017_09770): DNA helicase RecQ [K03654; EC 5.6.2.4]
* rho (PR017_15580): transcription termination factor Rho [K03628]
* PR017_05050: ribonuclease J [K12574; EC 3.1.-.-]
* dnaK (PR017_13085): molecular chaperone DnaK [K04043]
* groL (PR017_01810): chaperonin GroEL [K04077; EC 5.6.1.7]
* hfq (PR017_06345): RNA chaperone Hfq [K03666]
* PR017_04465: RNA degradosome polyphosphate kinase [K00937; EC 2.7.4.1]
* ppk2 (PR017_00560): polyphosphate kinase 2 [K22468; EC 2.7.4.34]
* ppk2 (PR017_00595): polyphosphate kinase 2 [K22468; EC 2.7.4.34]
* PR017_10175: CCA tRNA nucleotidyltransferase [K00970; EC 2.7.7.19]

This pathway is RNA degradation - Rhizobium tumorigenes.
KEGG pathway rtu03018
Class: Genetic Information Processing > Folding, sorting and degradation
